Malonyl-CoA biosynthesis in Rhizobium gallicum bv. gallicum R602sp

Class: Lipid metabolism. Proteins placed by automatic annotation (unreviewed entries).

Sub-pathway: malonyl-CoA from acetyl-CoA
Step 1 of 1: biotin carboxylase (EC 6.3.4.14). Genes: accC-1 (RGR602_CH01529, A0A0B4X114)
  N(6)-biotinyl-L-lysyl-[protein] + hydrogencarbonate + ATP = N(6)-carboxybiotinyl-L-lysyl-[protein] + ADP + phosphate + H(+) [RHEA:13501]
Step 1 of 1: acetyl-CoA carboxytransferase (EC 2.1.3.15). Genes: accD (RGR602_CH00021, A0A0B4WV23), accA (RGR602_CH03750, A0A0B4X8L0)
  N(6)-carboxybiotinyl-L-lysyl-[protein] + acetyl-CoA = N(6)-biotinyl-L-lysyl-[protein] + malonyl-CoA [RHEA:54728]

Not placed at a step:
Other members. Genes: accC-2 (RGR602_PC01986, A0A0B4XDE8)
